A KEGG organism pathway
Organism: Mycoplasmopsis phocirhinis (Prokaryotes > Bacteria > Mycoplasmatota > Mycoplasmopsis)
Derived from the reference map by orthology, which does not show that the pathway is active here.
Only part of this genome's gene assignments is listed here.

Genes
  ligA (EG856_01190): DNA ligase (NAD+) [K01972; EC 6.5.1.2]

The pathway described above: Base excision repair - Mycoplasmopsis phocirhinis
KEGG pathway mphi03410
Class: Genetic Information Processing > Replication and repair

Base excision repair (BER) is the predominant DNA damage repair pathway for the processing of small base lesions, derived from oxidation and alkylation damages. BER is normally defined as DNA repair initiated by lesion-specific DNA glycosylases and completed by either of the two sub-pathways: short-patch BER where only one nucleotide is replaced and long-patch BER where 2-13 nucleotides are replaced. Each sub-pathway of BER relies on the formation of protein complexes that assemble at the site of the DNA lesion and facilitate repair in a coordinated fashion. This process of complex formation appears to provide an increase in specificity and efficiency to the BER pathway, thereby facilitating the maintenance of genome integrity by preventing the accumulation of highly toxic repair intermediates.
